A KEGG organism pathway
Organism: Bos javanicus (banteng) (Eukaryotes > Animals > Mammals > Artiodactyla)
Projected from a reference pathway through KEGG orthologs, so not all of it need apply to this organism.
Only part of this genome's gene assignments is listed here.

[Interactions and regulation (reference wiring, genes placed by orthology)]
Key: -> activation, -| inhibition, => induced expression, =| repressed expression, --- binding, -+- dissociation, ..> indirect effect, -/- lost interaction, ... state change.
Acetylcholine -> CHRM1/CHRM2/CHRM3
L-Adrenaline/L-Noradrenaline -> ADRA1B group (ADRA1B, ADRA1D, ADRA2A, ADRA2B, ADRA2C, ADRB1)
Dopamine -> DRD1 group (DRD1, DRD2, DRD3, DRD4, DRD5)
POMC -> MC2R/MC4R
F2 -> F2R/F2RL2/F2RL3
AVP -> AVPR1A/AVPR1B
Anandamide/2-Arachidonoylglycerol -> CNR1
2-Acetyl-1-alkyl-sn-glycero-3-phosphocholine -> PTAFR
CRH -> CRHR2
LYPD6 -> CHRNA1 group (CHRNA1, CHRNA2, CHRNA3, CHRNA4, CHRNA5, CHRNA6, CHRNA10, CHRNB1, CHRNB2, CHRNB3, CHRND, CHRNE, CHRNG, 133234299 [CHRNA7])
N-Acetylaspartylglutamate -> GRIN2A group (GRIN2A, GRIN2C, GRIN2D, GRIN3B)
4-Aminobutanoate -> GABRA5 group (GABRA5, GABRA3, GABRA2, GABRA4, GABRA1, GABRA6, GABRB3, GABRB1, GABRB2, GABRD, GABRE, GABRG3, GABRG1, GABRG2, GABRP, GABRQ)
Acetylcholine -> CHRNA1 group
Serotonin -> HTR1A group (HTR1A, HTR1D, HTR1B, HTR1E, HTR1F, HTR2B, HTR2A, HTR5A, HTR6, 133261093 [HTR5])
Histamine -> HRH1/HRH3
MLN -> MLNR
PRLH -> PRLHR
TRH -> TRHR/133259840 [TRHR]
GCG -> GLP2R
ATP/UTP/ADP -> P2RX2 group (P2RX2, P2RX3, P2RX4, P2RX5, P2RX7, P2RX6)
L-Glutamate -> GRIA2 group (GRIA2, GRIA3, GRIA4, GRIK1, GRIK2, GRIK3, GRIK4, GRIK5, GRID2, GRIN2A, GRIN2C, GRIN2D, GRIN3B)
L-Aspartate -> GRIA2 group
L-Cysteate -> GRIA2 group
L-Homocysteic acid -> GRIA2 group
APELA -> APLNR
APLN -> APLNR
NPY -> NPY1R/NPY5R
Melatonin -> MTNR1A/MTNR1B
1-Acyl-sn-glycerol 3-phosphate -> LPAR4/LPAR1/LPAR2
GHRH -> GHRHR
Glycine -> GLRA2/GLRA3
beta-Alanine -> GLRA2/GLRA3
Taurine -> GLRA2/GLRA3
N-Arachidonyldopamine -> TRPV1
NMB/GRP -> NMBR/GRPR
C3 -> C3AR1
Bombesin -> NMBR/GRPR
POMC/PDYN -> OPRD1/OPRM1
Morphine -> OPRD1/OPRM1
Endomorphin-1/Endomorphin-2 -> OPRD1/OPRM1
Prostaglandin D2 -> PTGDR
Prostaglandin E2 -> PTGER1 group (PTGER1, PTGER2, PTGER3, PTGER4)
Sphingosine 1-phosphate/Sphinganine 1-phosphate -> S1PR1 group (S1PR1, S1PR2, S1PR4, S1PR5)
VIP -> VIPR1
N-Oleoyldopamine -> TRPV1
Anandamide -> TRPV1
Palmitoylethanolamide -> TRPV1
SST -> SSTR2/SSTR3/SSTR5
Prostaglandin F2alpha -> PTGFR
Prostaglandin I2 -> PTGIR
Thromboxane A2 -> TBXA2R
RLN3 -> RXFP1/RXFP3/133234306 [RXFP3]
L-Glutamate/L-Aspartate/L-Cysteate -> GRM2 group (GRM2, GRM3, GRM4, GRM5, GRM6, GRM7)
133232639 [GH] -> GHR
Cortisol -> NR3C1
Triiodothyronine/Thyroxine -> THRB
EDN1 -> EDNRA
Adenosine -> ADORA1/ADORA2A/ADORA2B
ATP/UTP/ADP -> P2RY2 group (P2RY2, P2RY1, P2RY4, LPAR6, P2RY10, LPAR4)
Leukotriene C4/Leukotriene D4/Leukotriene E4 -> CYSLTR1/CYSLTR2
4-Aminobutanoate -> GPR156
LEP -> LEPR
Progesterone -> PGRMC2/PGRMC1
Progesterone -> PGRMC2/PGRMC1

[Genes]
F2 (133227037): coagulation factor II (thrombin) [K01313; EC 3.4.21.5]
F2R (133255578): coagulation factor II (thrombin) receptor [K03914]
BDKRB1 (133234560): bradykinin receptor B1 [K03915]
BDKRB2 (133234561): bradykinin receptor B2 [K03916]
C3 (133250787): complement component 3 [K03990]
C3AR1 (133248183): C3a anaphylatoxin chemotactic receptor [K04009]
C5AR1 (133230842): C5a anaphylatoxin chemotactic receptor 1 [K04010]
CHRM1 (133241341): muscarinic acetylcholine receptor M1 [K04129]
CHRM2 (133246467): muscarinic acetylcholine receptor M2 [K04130]
CHRM3 (133240344): muscarinic acetylcholine receptor M3 [K04131]
ADRA1B (133251578): adrenergic receptor alpha-1B [K04136]
ADRA1D (133259317): adrenergic receptor alpha-1D [K04137]
ADRA2A (133239406): adrenergic receptor alpha-2A [K04138]
ADRA2B (133256675): adrenergic receptor alpha-2B [K04139]
ADRA2C (133249917): adrenergic receptor alpha-2C [K04140]
ADRB1 (133239428): adrenergic receptor beta-1 [K04141]
DRD1 (133255563): dopamine receptor D1 [K04144]
DRD2 (133261748): dopamine receptor D2 [K04145]
DRD3 (133253760): dopamine receptor D3 [K04146]
DRD4 (133241669): dopamine receptor D4 [K04147]
HRH1 (133235520): histamine receptor H1 [K04149]
HRH3 (133259444): histamine receptor H3 [K04151]
HTR1A (133233530): 5-hydroxytryptamine receptor 1 [K04153]
HTR1D (133233782): 5-hydroxytryptamine receptor 1 [K04153]
HTR1B (133253700): 5-hydroxytryptamine receptor 1 [K04153]
HTR1E (133253988): 5-hydroxytryptamine receptor 1 [K04153]
HTR1F (133257356): 5-hydroxytryptamine receptor 1 [K04153]
HTR2B (133230502): 5-hydroxytryptamine receptor 2 [K04157]
HTR2A (133258215): 5-hydroxytryptamine receptor 2 [K04157]
HTR5A (133246685): 5-hydroxytryptamine receptor 5 [K04161]
133261093: 5-hydroxytryptamine receptor 5 [K04161]
HTR6 (133234386): 5-hydroxytryptamine receptor 6 [K04162]
AGTR1 (133248901): angiotensin II receptor type 1 [K04166]
AGTR2 (133242200): angiotensin II receptor type 2 [K04167]
NMBR (133254101): neuromedin B receptor [K04168]
GRPR (133242082): gastrin-releasing peptide receptor [K04169]
APLNR (133227096): apelin receptor [K04174]
EDNRA (133228540): endothelin receptor type A [K04197]
MC2R (133237390): melanocortin 2 receptor [K04200]
MC4R (133237812): melanocortin 4 receptor [K04202]
NPY1R (133249198): neuropeptide Y receptor type 1 [K04204]
NPY5R (133249197): neuropeptide Y receptor type 5 [K04207]
NTSR1 (133259431): neurotensin receptor 1 [K04211]
OPRD1 (133231930): delta-type opioid receptor [K04213]
OPRM1 (133254207): mu-type opioid receptor [K04215]
SSTR2 (133232945): somatostatin receptor 2 [K04218]
SSTR3 (133247932): somatostatin receptor 3 [K04219]
SSTR5 (133238950): somatostatin receptor 5 [K04221]
AVPR1A (133247610): arginine vasopressin receptor 1A [K04226]
AVPR1B (133227505): arginine vasopressin receptor 1B [K04227]
OXTR (133235173): oxytocin receptor [K04229]
F2RL2 (133255577): coagulation factor II (thrombin) receptor-like 2 [K04235]
F2RL3 (133250448): coagulation factor II (thrombin) receptor-like 3 [K04236]
UTS2R (133232695): urotensin 2 receptor [K04241]
FSHR (133256997): follicle stimulating hormone receptor [K04247]
LHCGR (133256996): lutropin-choriogonadotropic hormone receptor [K04248]
PTGER1 (133250529): prostaglandin E receptor 1 [K04258]
PTGER2 (133255626): prostaglandin E receptor 2 [K04259]
PTGER3 (133244423): prostaglandin E receptor 3 [K04260]
PTGER4 (133233646): prostaglandin E receptor 4 [K04261]
PTGFR (133244390): prostaglandin F receptor [K04262]
PTGIR (133230823): prostacyclin receptor [K04263]
TBXA2R (133250891): thromboxane A2 receptor [K04264]
ADORA1 (133227445): adenosine receptor A1 [K04265]
ADORA2A (133229167): adenosine receptor A2a [K04266]
ADORA2B (133231438): adenosine receptor A2b [K04267]
P2RY2 (133226821): P2Y purinoceptor 2 [K04269]
P2RY1 (133248247): P2Y purinoceptor 1 [K04270]
P2RY4 (133242473): P2Y purinoceptor 4 [K04271]
LPAR6 (133258227): lysophosphatidic acid receptor 6 [K04273]
P2RY10 (133243121): P2Y purinoceptor 10 [K04274]
LPAR4 (133243122): lysophosphatidic acid receptor 4 [K04275]
CNR1 (133253974): cannabinoid receptor 1 [K04277]
PTAFR (133232190): platelet-activating factor receptor [K04279]
GNRHR (133249600): gonadotropin-releasing hormone receptor [K04280]
133259840: thyrotropin-releasing hormone receptor [K04282]
TRHR (133260619): thyrotropin-releasing hormone receptor [K04282]
GHSR (133247188): growth hormone secretagogue receptor [K04284]
MTNR1A (133239896): melatonin receptor type 1A [K04285]
MTNR1B (133241002): melatonin receptor type 1B [K04286]
S1PR1 (133244208): sphingosine 1-phosphate receptor 1 [K04288]
LPAR1 (133253152): lysophosphatidic acid receptor 1 [K04289]
LPAR2 (133250330): lysophosphatidic acid receptor 2 [K04291]
S1PR2 (133250642): sphingosine 1-phosphate receptor 2 [K04292]
S1PR4 (133250900): sphingosine 1-phosphate receptor 4 [K04293]
S1PR5 (133250660): sphingosine 1-phosphate receptor 5 [K04295]
RXFP1 (133228670): relaxin family peptide receptor 1 [K04306]
PRLHR (133239667): prolactin releasing hormone receptor [K04314]
MCHR1 (133248428): melanin-concentrating hormone receptor 1 [K04320]
CYSLTR1 (133243124): cysteinyl leukotriene receptor 1 [K04322]
CYSLTR2 (133258230): cysteinyl leukotriene receptor 2 [K04323]
PTGDR (133256159): prostaglandin D2 receptor [K04332]
CRHR2 (133246175): corticotropin releasing hormone receptor 2 [K04579]
GIPR (133230794): gastric inhibitory polypeptide receptor [K04580]
GLP2R (133232083): glucagon-like peptide 2 receptor [K04582]
GHRHR (133246171): growth hormone releasing hormone receptor [K04584]
PTH1R (133235454): parathyroid hormone receptor 1 [K04585]
PTH2R (133227974): parathyroid hormone receptor 2 [K04586]
SCTR (133261283): secretin receptor [K04588]
VIPR1 (133235104): vasoactive intestinal peptide receptor 1 [K04589]
GRM5 (133241022): metabotropic glutamate receptor 5 [K04604]
GRM2 (133235701): metabotropic glutamate receptor 2 [K04605]
GRM3 (133245971): metabotropic glutamate receptor 3 [K04606]
GRM4 (133236130): metabotropic glutamate receptor 4 [K04607]
GRM6 (133250296): metabotropic glutamate receptor 6 [K04608]
GRM7 (133235177): metabotropic glutamate receptor 7 [K04609]
GPR156 (133237277): gamma-aminobutyric acid type B receptor-like [K04617]
CHRNA1 (133258396): nicotinic acetylcholine receptor alpha-1 [K04803]
CHRNA2 (133252906): nicotinic acetylcholine receptor alpha-2 [K04804]
CHRNA3 (133234324): nicotinic acetylcholine receptor alpha-3 [K04805]
CHRNA4 (133259416): nicotinic acetylcholine receptor alpha-4 [K04806]
CHRNA5 (133234325): nicotinic acetylcholine receptor alpha-5 [K04807]
CHRNA6 (133240059): nicotinic acetylcholine receptor alpha-6 [K04808]
133234299: nicotinic acetylcholine receptor alpha-7 [K04809]
CHRNA10 (133226791): nicotinic acetylcholine receptor alpha-10 [K04811]
CHRNB1 (133231379): nicotinic acetylcholine receptor beta-1 [K04812]
CHRNB2 (133240146): nicotinic acetylcholine receptor beta-2 [K04813]
CHRNB3 (133240058): nicotinic acetylcholine receptor beta-3 [K04814]
CHRND (133230681): nicotinic acetylcholine receptor delta [K04816]
CHRNE (133232012): nicotinic acetylcholine receptor epsilon [K04817]
CHRNG (133230716): nicotinic acetylcholine receptor gamma [K04818]
LEPR (133244463): leptin receptor [K05062]
GHR (133233630): growth hormone receptor [K05080]
PRLR (133233684): prolactin receptor [K05081]
GABRA5 (133234075): gamma-aminobutyric acid receptor subunit alpha [K05175]
GABRA3 (133242726): gamma-aminobutyric acid receptor subunit alpha [K05175]
GABRA2 (133249508): gamma-aminobutyric acid receptor subunit alpha [K05175]
GABRA4 (133249509): gamma-aminobutyric acid receptor subunit alpha [K05175]
GABRA1 (133251603): gamma-aminobutyric acid receptor subunit alpha [K05175]
GABRA6 (133252155): gamma-aminobutyric acid receptor subunit alpha [K05175]
GABRB3 (133234074): gamma-aminobutyric acid receptor subunit beta [K05181]
GABRB1 (133249511): gamma-aminobutyric acid receptor subunit beta [K05181]
GABRB2 (133251602): gamma-aminobutyric acid receptor subunit beta [K05181]
GABRD (133227919): gamma-aminobutyric acid receptor subunit delta [K05184]
GABRE (133242716): gamma-aminobutyric acid receptor subunit epsilon [K05185]
GABRG3 (133234077): gamma-aminobutyric acid receptor subunit gamma [K05186]
GABRG1 (133249507): gamma-aminobutyric acid receptor subunit gamma [K05186]
GABRG2 (133251604): gamma-aminobutyric acid receptor subunit gamma [K05186]
GABRP (133233408): gamma-aminobutyric acid receptor subunit pi [K05189]
GABRQ (133242724): gamma-aminobutyric acid receptor subunit theta [K05192]
GLRA2 (133242108): glycine receptor alpha-2 [K05194]
GLRA3 (133252405): glycine receptor alpha-3 [K05195]
GRIA2 (133228677): glutamate receptor 2 [K05198]
GRIA3 (133243029): glutamate receptor 3 [K05199]
GRIA4 (133261621): glutamate receptor 4 [K05200]
GRIK1 (133249272): glutamate receptor, ionotropic kainate 1 [K05201]
GRIK2 (133253914): glutamate receptor, ionotropic kainate 2 [K05202]
GRIK3 (133244832): glutamate receptor, ionotropic kainate 3 [K05203]
GRIK4 (133261861): glutamate receptor, ionotropic kainate 4 [K05204]
GRIK5 (133230669): glutamate receptor, ionotropic kainate 5 [K05205]
GRID2 (133249363): glutamate receptor delta-2 subunit [K05207]
GRIN2A (133238225): glutamate receptor ionotropic, NMDA 2A [K05209]
GRIN2C (133232903): glutamate receptor ionotropic, NMDA 2C [K05211]
GRIN2D (133230872): glutamate receptor ionotropic, NMDA 2D [K05212]
GRIN3B (133251224): glutamate receptor ionotropic, NMDA 3B [K05214]
P2RX2 (133228709): P2X purinoceptor 2 [K05216]
P2RX3 (133227099): P2X purinoceptor 3 [K05217]
P2RX4 (133228410): P2X purinoceptor 4 [K05218]
P2RX5 (133231951): P2X purinoceptor 5 [K05219]
P2RX7 (133228824): P2X purinoceptor 7 [K05220]
P2RX6 (133229202): P2X purinoceptor 6 [K05221]
TRPV1 (133231942): transient receptor potential cation channel subfamily V member 1 [K05222]
NMB (133233915): neuromedin B [K05223]
GRP (133237801): gastrin-releasing peptide [K05224]
APLN (133242016): apelin [K05225]
CCK (133235100): cholecystokinin [K05226]
POMC (133257347): proopiomelanocortin [K05228]
NPY (133246251): neuropeptide Y [K05232]
SST (133245406): somatostatin [K05237]
TAC1 (133245862): tachykinin 1 [K05239]
AVP (133259348): arginine vasopressin [K05242]
GAL (133241561): galanin [K05244]
NMU (133249562): neuromedin U [K05249]
TRH (133235526): thyrotropin-releasing hormone [K05253]
CRH (133260486): corticotropin-releasing hormone [K05256]
GCG (133259365): glucagon [K05259]
GHRH (133258861): growth hormone-releasing hormone [K05260]
ADCYAP1 (133237604): pituitary adenylate cyclase-activating polypeptide [K05262]
VIP (133254199): vasoactive intestinal peptide [K05264]
MLN (133236123): motilin [K05265]
MLNR (133258236): motilin receptor [K05266]
PRLH (133244941): prolactin-releasing peptide [K05269]
LEP (133246382): leptin [K05424]
133232639: growth hormone [K05438]
NR3C1 (133251416): glucocorticoid receptor [K05771]
DRD5 (133249848): dopamine receptor D5 [K05840]
THRB (133240090): thyroid hormone receptor beta [K08362]
RXFP3 (133233696): relaxin family peptide receptor 3 [K08397]
133234306: relaxin family peptide receptor 3 [K08397]
PDYN (133259368): proenkephalin B (prodynorphin) [K15840]
EDN1 (133236695): endothelin-1 [K16366]
PGRMC2 (133228617): membrane-associated progesterone receptor component [K17278]
PGRMC1 (133242368): membrane-associated progesterone receptor component [K17278]
RLN3 (133250545): relaxin 3 [K22000]
KISS1 (133227463): metastasis-suppressor KiSS-1 [K23140]
APELA (133249189): apelin receptor early endogenous ligand [K25355]
LYPD6 (133260185): Ly-6/uPAR domain-containing protein 6 [K25367]
GPHA2 (133241412): glycoprotein hormone alpha-2 [K25483]
NMS (133256492): neuromedin S [K25690]
NPVF (133246240): pro-FMRFamide-related neuropeptide VF [K25692]

The pathway described above: Neuroactive ligand-receptor interaction - Bos javanicus (banteng)
KEGG pathway bjv04080
Class: Environmental Information Processing > Signaling molecules and interaction
